L-glutamate biosynthesis via GLT pathway in Rhododendron williamsianum

Class: Amino-acid biosynthesis. Proteins placed by automatic annotation (unreviewed entries).

Sub-pathway: L-glutamate from 2-oxoglutarate and L-glutamine (NAD(+) route)
Step 1 of 1: glutamate synthase (NADH) (EC 1.4.1.14). Genes: C3L33_16363 (A0A6A4LB04), C3L33_03341 (A0A6A4M327)
  2 L-glutamate + NAD(+) = L-glutamine + 2-oxoglutarate + NADH + H(+) [RHEA:13753]
